# Pantothenate and CoA biosynthesis - Pseudocercospora fijiensis
KEGG pathway pfj00770
Organism: Pseudocercospora fijiensis (Eukaryotes > Fungi > Ascomycetes > Dothideomycetes)
The steps and any description are KEGG's general ones. This genome's genes are matched to them by orthology.
Class: Metabolism > Metabolism of cofactors and vitamins

Pantothenate biosynthesis, valine/L-aspartate => pantothenate (module M00119, partly present):
(1) L-Valine <=> 3-Methyl-2-oxobutanoic acid. L-Valine + 2-Oxoglutarate <=> 3-Methyl-2-oxobutanoic acid + L-Glutamate (R01214, EC 2.6.1.42). Catalysed by branched-chain amino acid aminotransferase: MYCFIDRAFT_162874, MYCFIDRAFT_34861, MYCFIDRAFT_53873, MYCFIDRAFT_86827.
(2) 3-Methyl-2-oxobutanoic acid => 2-Dehydropantoate. 5,10-Methylenetetrahydrofolate + 3-Methyl-2-oxobutanoic acid + H2O <=> Tetrahydrofolate + 2-Dehydropantoate (R01226, EC 2.1.2.11). Catalysed by 3-methyl-2-oxobutanoate hydroxymethyltransferase: MYCFIDRAFT_210116.
(3) 2-Dehydropantoate <=> (R)-Pantoate. (R)-Pantoate + NADP+ <=> 2-Dehydropantoate + NADPH + H+ (R02472, EC 1.1.1.169). Catalysed by 2-dehydropantoate 2-reductase: MYCFIDRAFT_152754, MYCFIDRAFT_155052, MYCFIDRAFT_188267, MYCFIDRAFT_214476, MYCFIDRAFT_77606, MYCFIDRAFT_84395.
(4) New starting compound: L-Aspartate => beta-Alanine. Reaction R00489. No gene is listed for this step.
(5) (R)-Pantoate + beta-Alanine => Pantothenate. ATP + (R)-Pantoate + beta-Alanine <=> AMP + Diphosphate + Pantothenate (R02473, EC 6.3.2.1). Catalysed by pantoate--beta-alanine ligase: MYCFIDRAFT_212477.

Coenzyme A biosynthesis, pantothenate => CoA (module M00120, partly present):
(1) Pantothenate => D-4'-Phosphopantothenate. ATP + Pantothenate <=> ADP + D-4'-Phosphopantothenate (R03018, EC 2.7.1.33). Catalysed by type II pantothenate kinase: MYCFIDRAFT_146300.
(2) D-4'-Phosphopantothenate => (R)-4'-Phosphopantothenoyl-L-cysteine. ATP + D-4'-Phosphopantothenate + L-Cysteine <=> AMP + Diphosphate + (R)-4'-Phosphopantothenoyl-L-cysteine (R04230, EC 6.3.2.51). Catalysed by phosphopantothenate---cysteine ligase (ATP): MYCFIDRAFT_65188.
(3) (R)-4'-Phosphopantothenoyl-L-cysteine => Pantetheine 4'-phosphate. (R)-4'-Phosphopantothenoyl-L-cysteine <=> Pantetheine 4'-phosphate + CO2 (R03269, EC 4.1.1.36). Catalysed by phosphopantothenoylcysteine decarboxylase: MYCFIDRAFT_187493.
(4) Pantetheine 4'-phosphate <=> Dephospho-CoA. Reaction R03035. No gene is listed for this step.
(5) Dephospho-CoA => CoA. ATP + Dephospho-CoA <=> ADP + CoA (R00130, EC 2.7.1.24). Catalysed by dephospho-CoA kinase: MYCFIDRAFT_64875.

Further reactions:
* 3-Aminopropanal => beta-Alanine. 3-Aminopropanal + NAD+ + H2O <=> beta-Alanine + NADH + H+ (R00904, EC 1.2.1.3). Catalysed by aldehyde dehydrogenase (NAD+): MYCFIDRAFT_146648, MYCFIDRAFT_178857, MYCFIDRAFT_26177, MYCFIDRAFT_56853, MYCFIDRAFT_77659.
* CoA + Apo-[acyl-carrier protein] => Acyl-carrier protein + Adenosine 3',5'-bisphosphate. CoA + Apo-[acyl-carrier protein] <=> Adenosine 3',5'-bisphosphate + Acyl-carrier protein (R01625, EC 2.7.8.7, 2.7.8.-). Catalysed by holo-[acyl-carrier protein] synthase: MYCFIDRAFT_79493; 4'-phosphopantetheinyl transferase: MYCFIDRAFT_152781.
* Pyruvate => (S)-2-Acetolactate. (S)-2-Acetolactate + CO2 <=> 2 Pyruvate (R00226, EC 2.2.1.6). Catalysed by acetolactate synthase I/II/III large subunit: MYCFIDRAFT_35395, MYCFIDRAFT_35846; acetolactate synthase I/III small subunit: MYCFIDRAFT_53188.
* (S)-2-Acetolactate => (R)-2,3-Dihydroxy-3-methylbutanoate. (R)-2,3-Dihydroxy-3-methylbutanoate + NADP+ <=> (S)-2-Acetolactate + NADPH + H+ (R04439, EC 1.1.1.86). Catalysed by ketol-acid reductoisomerase: MYCFIDRAFT_71129.
* (R)-2,3-Dihydroxy-3-methylbutanoate => 3-Methyl-2-oxobutanoic acid. (R)-2,3-Dihydroxy-3-methylbutanoate <=> 3-Methyl-2-oxobutanoic acid + H2O (R04441, EC 4.2.1.9). Catalysed by dihydroxy-acid dehydratase: MYCFIDRAFT_187353, MYCFIDRAFT_59142.
* 5,6-Dihydrouracil => 3-Ureidopropionate. 5,6-Dihydrouracil + H2O <=> 3-Ureidopropionate (R02269, EC 3.5.2.2). Catalysed by dihydropyrimidinase: MYCFIDRAFT_30941, MYCFIDRAFT_36629.
* Pantetheine => Pantetheine 4'-phosphate. ATP + Pantetheine <=> ADP + Pantetheine 4'-phosphate (R02971, EC 2.7.1.33). Catalysed by type II pantothenate kinase: MYCFIDRAFT_146300.
* N-((R)-Pantothenoyl)-L-cysteine => (R)-4'-Phosphopantothenoyl-L-cysteine. ATP + N-((R)-Pantothenoyl)-L-cysteine <=> ADP + (R)-4'-Phosphopantothenoyl-L-cysteine (R04391, EC 2.7.1.33). Catalysed by type II pantothenate kinase: MYCFIDRAFT_146300.

Modules complete in this genome:
* Valine/isoleucine biosynthesis, pyruvate => valine / 2-oxobutanoate => isoleucine (M00019)
